Carbohydrate-active enzymes of one genome, by CAZy family (locus or protein name [GenBank protein]).
Glycoside Hydrolases (GH) in 32 proteins; GlycosylTransferases (GT) in 16 proteins; Polysaccharide Lyases (PL) in 2 proteins; Carbohydrate Esterases (CE) in 2 proteins; Carbohydrate-Binding Modules (CBM) in 8 proteins

GH1 (3): ABVA50_07940 [XHW08480.1]; ABVA50_06630 [XHW08228.1]; ABVA50_03155 [XHW09474.1]
GH2 (2): ABVA50_07890 [XHW08470.1]; ABVA50_07020 (UidA) [XHW08301.1]
GH3 (1): ABVA50_06985 [XHW08294.1]
GH13 (4): ABVA50_09105 [XHW08688.1]; ABVA50_01310 (DexB) [XHW09146.1]; ABVA50_10050 (TreC) [XHW08860.1]; ABVA50_01830 [XHW09235.1]
GH23 (1): ABVA50_04975 [XHW09817.1]
GH25 (1): ABVA50_03325 [XHW09508.1]
GH32 (1): ABVA50_08970 [XHW08661.1]
GH35 (1): ABVA50_03625 [XHW09562.1]
GH38 (1): ABVA50_07960 [XHW08484.1]
GH73 (3): ABVA50_08765 [XHW08624.1]; ABVA50_04290 [XHW09689.1]; ABVA50_04295 [XHW09690.1]
GH77 (1): ABVA50_06490 (MalQ) [XHW08202.1]
GH84 (1): ABVA50_07945 [XHW08481.1]
GH88 (1): ABVA50_03475 [XHW09534.1]
GH92 (1): ABVA50_07930 [XHW08478.1]
GH125 (1): ABVA50_07955 [XHW08483.1]
GH170 (1): ABVA50_06620 (fragment) [XHW09933.1]
GHnc (4): ABVA50_08930 [XHW08653.1]; ABVA50_01575 [XHW09196.1]; ABVA50_05070 [XHW09834.1]; ABVA50_10445 [XHW08931.1]
GT2 (4): ABVA50_04005 [XHW09633.1]; ABVA50_03990 [XHW09630.1]; ABVA50_02945 [XHW09437.1]; ABVA50_04015 [XHW09635.1]
GT4 (4): ABVA50_04030 [XHW09638.1]; ABVA50_02980 [XHW09442.1]; ABVA50_03985 (Cps2T) [XHW09629.1]; ABVA50_02985 [XHW09443.1]
GT5 (1): ABVA50_03830 (GlgA) [XHW09600.1]
GT28 (1): ABVA50_07535 [XHW08404.1]
GT35 (1): ABVA50_06485 (GlgP) [XHW08201.1]
GT51 (3): ABVA50_00765 (Pbp1B) [XHW09047.1]; ABVA50_09900 (Pbp2A) [XHW08834.1]; ABVA50_08240 (Pbp1A) [XHW08525.1]
GT119 (2): ABVA50_03710 [XHW09577.1]; ABVA50_03360 [XHW09515.1]
PL12 (1): ABVA50_03455 [XHW09530.1]
CE4 (1): ABVA50_07090 [XHW08315.1]
CE9 (1): ABVA50_08410 (NagA) [XHW08558.1]
CBM34+GH13 (1): ABVA50_06540 [XHW08212.1]
CBM41+CBM41+CBM48+GH13 (1): ABVA50_01315 [XHW09147.1]
CBM41+CBM48+GH13 (1): ABVA50_03810 (PulA) [XHW09920.1]
CBM48+GH13 (1): ABVA50_03815 (GlgB) [XHW09597.1]
CBM50 (1): ABVA50_02715 [XHW09400.1]
CBM70+PL8 (1): ABVA50_03505 [XHW09540.1]

Name of this entry: Streptococcus dysgalactiae subsp. equisimilis MGCS35970.